Ubiquinone and other terpenoid-quinone biosynthesis in Vitis vinifera
Subsystem of Path2Models BMID000000140964, a genome-scale metabolic model of Vitis vinifera. It holds 30 reactions and 37 genes.
The model assigns no subsystems; reactions are grouped by the KEGG pathway of their KEGG reaction, so a group may be only a fragment of its pathway. Arrows are two-way because the pipeline did not curate directions.

1. 4-(2-carboxyphenyl)-4-oxobutanoyl-CoA dehydratase (cyclizing) (MNXR32993_i), EC 4.1.3.36
   H2O + 1,4-dihydroxy-2-naphthoyl-CoA(4-) <=> H(+) + 4-(2'-carboxyphenyl)-4-oxobutyryl-CoA  (intracellular)
   Genes: LOC100246470
   KEGG R07263

2. O-Succinylbenzoate:CoA ligase (AMP-forming) (MNXR33936_i), EC 6.2.1.26
   diphosphate(3-) + AMP + 4-(2'-carboxyphenyl)-4-oxobutyryl-CoA <=> CoA + 2-succinatobenzoate + ATP  (intracellular)
   Genes: LOC100250731
   KEGG R04030

3. (1R,6R)-6-hydroxy-2-succinylcyclohexa-2,4-diene-1-carboxylate hydrolyase (2-succinylbenzoate-forming) (MNXR4945_i), EC 4.2.1.113
   2-succinatobenzoate + H2O <=> (1R,6R)-2-(3-carboxylatopropanoyl)-6-hydroxycyclohexa-2,4-diene-1-carboxylate  (intracellular)
   Genes: LOC100241089
   KEGG R04031

4. 2-succinyl-6-hydroxy-2,4-cyclohexadiene-1-carboxylate synthase (MNXR57288_i), EC 4.2.99.20
   (1R,6R)-2-(3-carboxylatopropanoyl)-6-hydroxycyclohexa-2,4-diene-1-carboxylate + pyruvate <=> 2-succinyl-5-enolpyruvyl-6-hydroxy-3-cyclohexene-1-carboxylate  (intracellular)
   Genes: LOC100241089
   KEGG R08166

5. 2-succinyl-5-enolpyruvyl-6-hydroxy-3-cyclohexene-1-carboxylate synthase (MNXR57284_i), EC 2.2.1.9
   H(+) + 2-oxoglutarate + isochorismate(2-) <=> CO(2) + 2-succinyl-5-enolpyruvyl-6-hydroxy-3-cyclohexene-1-carboxylate  (intracellular)
   Genes: LOC100241089
   KEGG R08165

6. 4-Hydroxyphenylpyruvate:oxygen oxidoreductase (hydroxylating,decarboxylating) (MNXR120_i), EC 1.13.11.27
   CO(2) + homogentisate <=> 3-(4-hydroxyphenyl)pyruvate + dioxygen  (intracellular)
   Genes: LOC100248785
   KEGG R02521

7. L-tyrosine:2-oxoglutarate aminotransferase (MNXR32524_i), EC 2.6.1.1, 2.6.1.5, 2.6.1.57, 2.6.1.9
   2-oxoglutarate + L-tyrosine zwitterion <=> 3-(4-hydroxyphenyl)pyruvate + L-glutamate  (intracellular)
   Genes: LOC100241782 or LOC100242005 or LOC100247148 or LOC100253895 or LOC100259032 or LOC100242364 or LOC100243028 or LOC100245826 or LOC100254127 or LOC100256163 or LOC100268005 or LOC100255576
   KEGG R00734

8. R08773 (MNXR18374_i), EC 1.14.13.-
   H2O + 2-Polyprenyl-6-methoxy-1,4-benzoquinone <=> dioxygen + 2-Polyprenyl-6-methoxyphenol  (intracellular)
   Genes: LOC100248856
   KEGG R08773

9. R04982 (MNXR15863_i), EC 1.14.13.-
   H2O + 2-hexaprenyl-6-methoxy-1,4-benzoquinone <=> dioxygen + 2-hexaprenyl-6-methoxyphenol  (intracellular)
   Genes: LOC100248856
   KEGG R04982

10. trans-cinnamate,NADPH:oxygen oxidoreductase (4-hydroxylating) (MNXR7111_i), EC 1.14.13.11
   H2O + NADP(+) + trans-4-coumarate <=> H(+) + dioxygen + (2E)-3-phenylprop-2-enoate + NADPH  (intracellular)
   Genes: LOC100251539 or LOC100253493 or LOC100267215
   KEGG R02253

11. all-trans-polyprenyl diphosphate:1,4-dihydroxy-2-naphthoate polyprenyltransferase (MNXR59899_i), EC 2.5.1.74
   1,4-dihydroxy-2-naphthoate + all-trans-Octaprenyl diphosphate <=> diphosphate(3-) + CO(2) + 2-Demethylmenaquinone  (intracellular)
   Genes: LOC100256517
   KEGG R05617

12. S-adenosyl-L-methione:demethylmenaquinone methyltransferase (MNXR59755_i), EC 2.1.1.163
   H(+) + S-adenosyl-L-homocysteine + Menaquinone <=> S-adenosyl-L-methionine + 2-Demethylmenaquinone  (intracellular)
   Genes: LOC100246556
   KEGG R04993

13. R07501 (MNXR5592_i), EC 2.1.1.-
   H(+) + S-adenosyl-L-homocysteine + 2,3-dimethyl-6-phytyl-1,4-benzoquinol <=> S-adenosyl-L-methionine + 2-methyl-6-phytyl-1,4-benzoquinol  (intracellular)
   Genes: LOC100240861 or LOC100266496
   KEGG R07501

14. R07503 (MNXR17347_i)
   delta-tocopherol <=> 2-methyl-6-phytyl-1,4-benzoquinol  (intracellular)
   Genes: LOC100268095
   KEGG R07503

15. phytyl-diphosphate:homogentisate phytyltransferase (decarboxylating) (MNXR60424_i), EC 2.5.1.-
   H(+) + homogentisate + Phytyl diphosphate <=> H(+) + diphosphate(3-) + CO(2) + 2-methyl-6-phytyl-1,4-benzoquinol  (intracellular)
   Genes: HGGT or LOC100257787
   KEGG R07500

16. R06858 (MNXR60301_i), EC 2.5.1.-
   1,4-dihydroxy-2-naphthoate + Phytyl diphosphate <=> diphosphate(3-) + CO(2) + demethylphylloquinone  (intracellular)
   Genes: LOC100256517
   KEGG R06858

17. R06859 (MNXR60302_i), EC 2.1.1.163
   H(+) + Phylloquinone + S-adenosyl-L-homocysteine <=> S-adenosyl-L-methionine + demethylphylloquinone  (intracellular)
   Genes: LOC100246556
   KEGG R06859

18. R08783 (MNXR18384_i), EC 2.1.1.-
   plastoquinone-9 + S-adenosyl-L-homocysteine <=> S-adenosyl-L-methionine + 2-methyl-6-solanyl-1,4-benzoquinol  (intracellular)
   Genes: LOC100240861 or LOC100266496
   KEGG R08783

19. all-trans-nonaprenyl-diphosphate:homogentisate nonaprenyltransferase (decarboxylating) (MNXR60922_i), EC 2.5.1.-
   H(+) + homogentisate + Solanesyl diphosphate <=> H(+) + diphosphate(3-) + CO(2) + 2-methyl-6-solanyl-1,4-benzoquinol  (intracellular)
   Genes: LOC100246957 or LOC100264108
   KEGG R08782

20. Polyisopentenylpyrolinate:4-hydroxybenzoate nonaprenyltransferase (MNXR59756_i), EC 2.5.1.-, 2.5.1.39
   H(+) + diphosphate(3-) + 4-Hydroxy-3-polyprenylbenzoate <=> 4-hydroxybenzoate + all-trans-Polyprenyl diphosphate  (intracellular)
   Genes: LOC100247403
   KEGG R05000

21. R05616 (MNXR59898_i), EC 2.5.1.-, 2.5.1.39
   all-trans-Hexaprenyl diphosphate + 4-hydroxybenzoate <=> diphosphate(3-) + 3-hexaprenyl-4-hydroxybenzoate  (intracellular)
   Genes: LOC100247403
   KEGG R05616

22. solanesyl-diphosphate:4-hydroxybenzoate nonaprenyltransferase (MNXR58354_i), EC 2.5.1.39
   H(+) + diphosphate(3-) + nonaprenyl-4-hydroxybenzoate <=> 4-hydroxybenzoate + Solanesyl diphosphate  (intracellular)
   Genes: LOC100247403
   KEGG R07273

23. 4-Coumarate:CoA ligase (AMP-forming) (MNXR227_i), EC 6.2.1.12
   diphosphate(3-) + AMP + 4-coumaroyl-CoA <=> CoA + ATP + trans-4-coumarate  (intracellular)
   Genes: 4CL or LOC100254698 or LOC100264367 or LOC100267198
   KEGG R01616

24. S-adenosyl-L-methionine:delta-tocopherol 5-O-methyltransferase (MNXR10355_i), EC 2.1.1.95
   H(+) + S-adenosyl-L-homocysteine + beta-tocopherol <=> S-adenosyl-L-methionine + delta-tocopherol  (intracellular)
   Genes: LOC100242641
   KEGG R07504

25. S-adenosyl-L-methionine:gamma-tocopherol 5-O-methyltransferase (MNXR6233_i), EC 2.1.1.95
   H(+) + S-adenosyl-L-homocysteine + (+)-alpha-tocopherol <=> S-adenosyl-L-methionine + gamma-tocopherol  (intracellular)
   Genes: LOC100242641
   KEGG R07236

26. R08774 (MNXR60917_i), EC 2.1.1.201
   S-adenosyl-L-homocysteine + 2-Polyprenyl-3-methyl-6-methoxy-1,4-benzoquinone <=> S-adenosyl-L-methionine + 2-Polyprenyl-6-methoxy-1,4-benzoquinone  (intracellular)
   Genes: LOC100245886 or LOC100246556
   KEGG R08774

27. R04983 (MNXR59752_i), EC 2.1.1.201
   H(+) + S-adenosyl-L-homocysteine + 2-Hexaprenyl-3-methyl-6-methoxy-1,4-benzoquinone <=> S-adenosyl-L-methionine + 2-hexaprenyl-6-methoxy-1,4-benzoquinone  (intracellular)
   Genes: LOC100245886
   KEGG R04983

28. methyltransferase (MNXR56039_i), EC 2.1.1.163, 2.1.1.201
   H(+) + S-adenosyl-L-homocysteine + 2-Octaprenyl-3-methyl-6-methoxy-1,4-benzoquinone <=> S-adenosyl-L-methionine + 6-methoxy-2-octaprenyl-1,4-benzoquinone  (intracellular)
   Genes: LOC100246556
   KEGG R04990

29. R07502 (MNXR6222_i)
   gamma-tocopherol <=> 2,3-dimethyl-6-phytyl-1,4-benzoquinol  (intracellular)
   Genes: LOC100268095
   KEGG R07502

30. chorismate hydroxymutase (MNXR3070_i), EC 5.4.4.2, 5.4.99.6
   chorismate(2-) <=> isochorismate(2-)  (intracellular)
   Genes: LOC100241089 or LOC100243400
   KEGG R01717